CMP-3-deoxy-D-manno-octulosonate biosynthesis in Leptospira alstonii serovar Pingchang str. 80-412

Class: Nucleotide-sugar biosynthesis. Proteins placed by automatic annotation (unreviewed entries).

Sub-pathway: CMP-3-deoxy-D-manno-octulosonate from 3-deoxy-D-manno-octulosonate and CTP
Step 1 of 1: 3-deoxy-manno-octulosonate cytidylyltransferase (EC 2.7.7.38). Genes: kdsB (LEP1GSC193_3565, T0FUF6)
  3-deoxy-alpha-D-manno-oct-2-ulosonate + CTP = CMP-3-deoxy-beta-D-manno-octulosonate + diphosphate [RHEA:23448]
